UDP-alpha-D-glucuronate biosynthesis in Falcunculus frontatus

Class: Nucleotide-sugar biosynthesis. Proteins placed by automatic annotation (unreviewed entries).

Sub-pathway: UDP-alpha-D-glucuronate from UDP-alpha-D-glucose
Step 1 of 1: UDP-glucose 6-dehydrogenase (EC 1.1.1.22). Genes: Ugdh (FALFRO_R03073, A0A7K6LQ31)
  UDP-alpha-D-glucose + 2 NAD(+) + H2O = UDP-alpha-D-glucuronate + 2 NADH + 3 H(+) [RHEA:23596]
